Organism: Illadopsis cleaveri. Proteins placed by automatic annotation (unreviewed entries).

Member: alpha-1,3-mannosyl-glycoprotein 2-beta-N-acetylglucosaminyltransferase (EC 2.4.1.101). Genes: Mgat1 (ILLCLE_R14516, A0A7L1BTC1)
  N(4)-(alpha-D-Man-(1->3)-[alpha-D-Man-(1->3)-[alpha-D-Man-(1->6)]-alpha-D-Man-(1->6)]-beta-D-Man-(1->4)-beta-D-GlcNAc-(1->4)-beta-D-GlcNAc)-L-asparaginyl-[protein] (N-glucan mannose isomer 5A1,2) + UDP-N-acetyl-alpha-D-glucosamine = N(4)-{beta-D-GlcNAc-(1->2)-alpha-D-Man-(1->3)-[alpha-D-Man-(1->3)-[alpha-D-Man-(1->6)]-alpha-D-Man-(1->6)]-beta-D-Man-(1->4)-beta-D-GlcNAc-(1->4)-beta-D-GlcNAc}-L-asparaginyl-[protein] + UDP + H(+) [RHEA:11456]
Member: alpha-1,6-mannosyl-glycoprotein 2-beta-N-acetylglucosaminyltransferase (EC 2.4.1.143). Genes: Mgat2 (ILLCLE_R14551, A0A7L1BWH1)
  an N(4)-{beta-D-GlcNAc-(1->2)-alpha-D-Man-(1->3)-[alpha-D-Man-(1->6)]-beta-D-Man-(1->4)-beta-D-GlcNAc-(1->4)-beta-D-GlcNAc}-L-asparaginyl-[protein] + UDP-N-acetyl-alpha-D-glucosamine = N(4)-{beta-D-GlcNAc-(1->2)-alpha-D-Man-(1->3)-[beta-D-GlcNAc-(1->2)-alpha-D-Man-(1->6)]-beta-D-Man-(1->4)-beta-D-GlcNAc-(1->4)-beta-D-GlcNAc}-L-asparaginyl-[protein] + UDP + H(+) [RHEA:12941]
Member: glycoprotein 6-alpha-L-fucosyltransferase (EC 2.4.1.68). Genes: Fut8 (ILLCLE_R06703, A0A7L1CTX3)
  N(4)-{beta-D-GlcNAc-(1->2)-alpha-D-Man-(1->3)-[beta-D-GlcNAc-(1->2)-alpha-D-Man-(1->6)]-beta-D-Man-(1->4)-beta-D-GlcNAc-(1->4)-beta-D-GlcNAc}-L-asparaginyl-[protein] + GDP-beta-L-fucose = an N(4)-{beta-D-GlcNAc-(1->2)-alpha-D-Man-(1->3)-[beta-D-GlcNAc-(1->2)-alpha-D-Man-(1->6)]-beta-D-Man-(1->4)-beta-D-GlcNAc-(1->4)-[alpha-L-Fuc-(1->6)]-beta-D-GlcNAc}-L-asparaginyl-[protein] + GDP + H(+) [RHEA:12985]
Member: UDP-N-acetylglucosamine--dolichyl-phosphate N-acetylglucosaminephosphotransferase (EC 2.7.8.15). Genes: Dpagt1 (ILLCLE_R10277, A0A7L1C2K0)
  a di-trans,poly-cis-dolichyl phosphate + UDP-N-acetyl-alpha-D-glucosamine = an N-acetyl-alpha-D-glucosaminyl-diphospho-di-trans,poly-cis-dolichol + UMP [RHEA:13289]
Member: dolichyldiphosphatase (EC 3.6.1.43). Genes: Dolpp1 (ILLCLE_R03169, A0A7L1C173)
  a di-trans,poly-cis-dolichyl diphosphate + H2O = a di-trans,poly-cis-dolichyl phosphate + phosphate + H(+) [RHEA:14385]
Member: xylosylprotein 4-beta-galactosyltransferase (EC 2.4.1.133). Genes: B4galt7 (ILLCLE_R04781, A0A7L1CG79)
  3-O-(beta-D-xylosyl)-L-seryl-[protein] + UDP-alpha-D-galactose = 3-O-(beta-D-galactosyl-(1->4)-beta-D-xylosyl)-L-seryl-[protein] + UDP + H(+) [RHEA:15297]
Member: N-acetylgalactosaminide beta-1,3-galactosyltransferase (EC 2.4.1.122). Genes: C1galt1 (ILLCLE_R00751, A0A7L1C484)
  an N-acetyl-alpha-D-galactosaminyl derivative + UDP-alpha-D-galactose = a beta-D-galactosyl-(1->3)-N-acetyl-alpha-D-galactosaminyl derivative + UDP + H(+) [RHEA:15621]
Member: alpha-1,6-mannosyl-glycoprotein 6-beta-N-acetylglucosaminyltransferase (EC 2.4.1.155). Genes: Mgat5 (ILLCLE_R06744, A0A7L1BYA6), Mgat5b (ILLCLE_R07029, A0A7L1CCD3)
  N(4)-{beta-D-GlcNAc-(1->2)-[beta-D-GlcNAc-(1->4)]-alpha-D-Man-(1->3)-[beta-D-GlcNAc-(1->2)-alpha-D-Man-(1->6)]-beta-D-Man-(1->4)-beta-D-GlcNAc-(1->4)-beta-D-GlcNAc}-L-asparaginyl-[protein] + UDP-N-acetyl-alpha-D-glucosamine = N(4)-{beta-D-GlcNAc-(1->2)-[beta-D-GlcNAc-(1->4)]-alpha-D-Man-(1->3)-[beta-D-GlcNAc-(1->2)-[beta-D-GlcNAc-(1->6)]-alpha-D-Man-(1->6)]-beta-D-Man-(1->4)-beta-D-GlcNAc-(1->4)-beta-D-GlcNAc}-L-asparaginyl-[protein] + UDP + H(+) [RHEA:16921]
Member: dolichyl-phosphate-mannose--protein mannosyltransferase (EC 2.4.1.109). Genes: Pomt1 (ILLCLE_R12351, A0A7L1C2R9)
  a di-trans,poly-cis-dolichyl beta-D-mannosyl phosphate + L-seryl-[protein] = 3-O-(alpha-D-mannosyl)-L-seryl-[protein] + a di-trans,poly-cis-dolichyl phosphate + H(+) [RHEA:17377]
  a di-trans,poly-cis-dolichyl beta-D-mannosyl phosphate + L-threonyl-[protein] = 3-O-(alpha-D-mannosyl)-L-threonyl-[protein] + a di-trans,poly-cis-dolichyl phosphate + H(+) [RHEA:53396]
Member: N-acetyllactosamine synthase (EC 2.4.1.90). Genes: B4galt2 (ILLCLE_R10174, A0A7L1BMV2), B4galt4 (ILLCLE_R04651, A0A7L1C9G5)
  N-acetyl-D-glucosamine + UDP-alpha-D-galactose = beta-D-galactosyl-(1->4)-N-acetyl-D-glucosamine + UDP + H(+) [RHEA:17745]
Member: dolichyl-phosphate beta-D-mannosyltransferase (EC 2.4.1.83). Genes: Dpm1 (ILLCLE_R07812, A0A7L1CKF4)
  a di-trans,poly-cis-dolichyl phosphate + GDP-alpha-D-mannose = a di-trans,poly-cis-dolichyl beta-D-mannosyl phosphate + GDP [RHEA:21184]
Member: dolichyl-diphosphooligosaccharide--protein glycotransferase (EC 2.4.99.18). Genes: Stt3b (ILLCLE_R02012, A0A7L1BJQ2), Stt3a (ILLCLE_R01795, A0A7L1BS72)
  a di-trans,poly-cis-dolichyl diphosphooligosaccharide + L-asparaginyl-[protein] = N(4)-(oligosaccharide-(1->4)-N-acetyl-beta-D-glucosaminyl-(1->4)-N-acetyl-beta-D-glucosaminyl)-L-asparaginyl-[protein] + a di-trans,poly-cis-dolichyl diphosphate + H(+) [RHEA:22980]
Member: galactosylgalactosylxylosylprotein 3-beta-glucuronosyltransferase (EC 2.4.1.135). Genes: B3gat2 (ILLCLE_R11327, A0A7L1BYG8), B3gat1_0 (ILLCLE_R12291, A0A7L1BZL8), B3gat1_1 (ILLCLE_R03078, A0A7L1CEG6)
  3-O-(beta-D-galactosyl-(1->3)-beta-D-galactosyl-(1->4)-beta-D-xylosyl)-L-seryl-[protein] + UDP-alpha-D-glucuronate = 3-O-(beta-D-GlcA-(1->3)-beta-D-Gal-(1->3)-beta-D-Gal-(1->4)-beta-D-Xyl)-L-seryl-[protein] + UDP + H(+) [RHEA:24168]
Member: GDP-Man:Man1GlcNAc2-PP-dolichol alpha-1,3-mannosyltransferase (EC 2.4.1.132); GDP-Man:Man2GlcNAc2-PP-dolichol alpha-1,6-mannosyltransferase (EC 2.4.1.257). Genes: Alg2 (ILLCLE_R09544, A0A7L1C609)
  a beta-D-Man-(1->4)-beta-D-GlcNAc-(1->4)-alpha-D-GlcNAc-diphospho-di-trans,poly-cis-dolichol + GDP-alpha-D-mannose = an alpha-D-Man-(1->3)-beta-D-Man-(1->4)-beta-D-GlcNAc-(1->4)-alpha-D-GlcNAc-diphospho-di-trans,poly-cis-dolichol + GDP + H(+) [RHEA:29515]
  an alpha-D-Man-(1->3)-beta-D-Man-(1->4)-beta-D-GlcNAc-(1->4)-alpha-D-GlcNAc-diphospho-di-trans,poly-cis-dolichol + GDP-alpha-D-mannose = an alpha-D-Man-(1->3)-[alpha-D-Man-(1->6)]-beta-D-Man-(1->4)-beta-D-GlcNAc-(1->4)-alpha-D-GlcNAc-diphospho-di-trans,poly-cis-dolichol + GDP + H(+) [RHEA:29519]
Member: GDP-Man:Man3GlcNAc2-PP-dolichol alpha-1,2-mannosyltransferase (EC 2.4.1.131). Genes: Alg11 (ILLCLE_R05274, A0A7L1CD69)
  an alpha-D-Man-(1->3)-[alpha-D-Man-(1->6)]-beta-D-Man-(1->4)-beta-D-GlcNAc-(1->4)-alpha-D-GlcNAc-diphospho-di-trans,poly-cis-dolichol + 2 GDP-alpha-D-mannose = an alpha-D-Man-(1->2)-alpha-D-Man-(1->2)-alpha-D-Man-(1->3)-[alpha-D-Man-(1->6)]-beta-D-Man-(1->4)-beta-D-GlcNAc-(1->4)-alpha-D-GlcNAc-diphospho-di-trans,poly-cis-dolichol + 2 GDP + 2 H(+) [RHEA:29523]
Member: dolichyl-P-Man:Man5GlcNAc2-PP-dolichol alpha-1,3-mannosyltransferase (EC 2.4.1.258). Genes: Alg3 (ILLCLE_R11607, A0A7L1CM23)
  an alpha-D-Man-(1->2)-alpha-D-Man-(1->2)-alpha-D-Man-(1->3)-[alpha-D-Man-(1->6)]-beta-D-Man-(1->4)-beta-D-GlcNAc-(1->4)-alpha-D-GlcNAc-diphospho-di-trans,poly-cis-dolichol + a di-trans,poly-cis-dolichyl beta-D-mannosyl phosphate = an alpha-D-Man-(1->2)-alpha-D-Man-(1->2)-alpha-D-Man-(1->3)-[alpha-D-Man-(1->3)-alpha-D-Man-(1->6)]-beta-D-Man-(1->4)-beta-D-GlcNAc-(1->4)-alpha-D-GlcNAc-diphospho-di-trans,poly-cis-dolichol + a di-trans,poly-cis-dolichyl phosphate + H(+) [RHEA:29527]
Member: dolichyl-P-Man:Man7GlcNAc2-PP-dolichol alpha-1,6-mannosyltransferase (EC 2.4.1.260). Genes: Alg12 (ILLCLE_R05852, A0A7L1C2X3)
  an alpha-D-Man-(1->2)-alpha-D-Man-(1->2)-alpha-D-Man-(1->3)-[alpha-D-Man-(1->2)-alpha-D-Man-(1->3)-alpha-D-Man-(1->6)]-beta-D-Man-(1->4)-beta-D-GlcNAc-(1->4)-alpha-D-GlcNAc-diphospho-di-trans,poly-cis-dolichol + a di-trans,poly-cis-dolichyl beta-D-mannosyl phosphate = an alpha-D-Man-(1->2)-alpha-D-Man-(1->2)-alpha-D-Man-(1->3)-[alpha-D-Man-(1->2)-alpha-D-Man-(1->3)-[alpha-D-Man-(1->6)]-alpha-D-Man-(1->6)]-beta-D-Man-(1->4)-beta-D-GlcNAc-(1->4)-alpha-D-GlcNAc-diphospho-di-trans,poly-cis-dolichol + a di-trans,poly-cis-dolichyl phosphate + H(+) [RHEA:29535]
Member: dolichyl-P-Glc:Man9GlcNAc2-PP-dolichol alpha-1,3-glucosyltransferase (EC 2.4.1.267). Genes: Alg6 (ILLCLE_R08049, A0A7L1CBL1)
  an alpha-D-Man-(1->2)-alpha-D-Man-(1->2)-alpha-D-Man-(1->3)-[alpha-D-Man-(1->2)-alpha-D-Man-(1->3)-[alpha-D-Man-(1->2)-alpha-D-Man-(1->6)]-alpha-D-Man-(1->6)]-beta-D-Man-(1->4)-beta-D-GlcNAc-(1->4)-alpha-D-GlcNAc-diphospho-di-trans,poly-cis-dolichol + a di-trans,poly-cis-dolichyl beta-D-glucosyl phosphate = an alpha-D-Glc-(1->3)-alpha-D-Man-(1->2)-alpha-D-Man-(1->2)-alpha-D-Man-(1->3)-[alpha-D-Man-(1->2)-alpha-D-Man-(1->3)-[alpha-D-Man-(1->2)-alpha-D-Man-(1->6)]-alpha-D-Man-(1->6)]-beta-D-Man-(1->4)-beta-D-GlcNAc-(1->4)-alpha-D-GlcNAc-diphospho-di-trans,poly-cis-dolichol + a di-trans,poly-cis-dolichyl phosphate + H(+) [RHEA:30635]
Member: glucosylceramide beta-1,4-galactosyltransferase (EC 2.4.1.274). Genes: B4galt6 (ILLCLE_R09877, A0A7L1C6M1), B4galt5 (ILLCLE_R03448, A0A7L1C7T7)
  a beta-D-glucosyl-(1<->1')-N-acylsphing-4-enine + UDP-alpha-D-galactose = a beta-D-Gal-(1->4)-beta-D-Glc-(1<->1)-Cer(d18:1(4E)) + UDP + H(+) [RHEA:31495]
Member: protein O-mannose beta-1,4-N-acetylglucosaminyltransferase (EC 2.4.1.312). Genes: Pomgnt2 (ILLCLE_R01899, A0A7L1BMN3)
  3-O-(alpha-D-mannosyl)-L-threonyl-[protein] + UDP-N-acetyl-alpha-D-glucosamine = 3-O-(N-acetyl-beta-D-glucosaminyl-(1->4)-alpha-D-mannosyl)-L-threonyl-[protein] + UDP + H(+) [RHEA:37663]
Member: polypeptide N-acetylgalactosaminyltransferase (EC 2.4.1.41). Genes: Galnt3 (ILLCLE_R02942, A0A7L1BTH5), Galnt2 (ILLCLE_R08488, A0A7L1C368), Galnt14 (ILLCLE_R00564, A0A7L1C5I0), Galnt11 (ILLCLE_R05074, A0A7L1CAK9), Galnt7 (ILLCLE_R05239, A0A7L1CCD9), Galntl6 (ILLCLE_R05236, A0A7L1CEV8), Galnt16 (ILLCLE_R00618, A0A7L1CHJ2)
  L-threonyl-[protein] + UDP-N-acetyl-alpha-D-galactosamine = a 3-O-[N-acetyl-alpha-D-galactosaminyl]-L-threonyl-[protein] + UDP + H(+) [RHEA:52424]
  L-seryl-[protein] + UDP-N-acetyl-alpha-D-galactosamine = a 3-O-[N-acetyl-alpha-D-galactosaminyl]-L-seryl-[protein] + UDP + H(+) [RHEA:23956]
Member: D-ribitol-5-phosphate cytidylyltransferase (EC 2.7.7.40). Genes: Ispd (ILLCLE_R10845, A0A7L1CGY3)
  D-ribose 5-phosphate + CTP + H(+) = CDP-D-ribose + diphosphate [RHEA:53872]
  D-ribitol 5-phosphate + CTP + H(+) = CDP-L-ribitol + diphosphate [RHEA:12456]
  D-ribulose 5-phosphate + CTP + H(+) = CDP-D-ribulose + diphosphate [RHEA:53612]
Member. Genes: Pomgnt1 (ILLCLE_R01133, A0A7L1C7I0)
  3-O-(alpha-D-mannosyl)-L-threonyl-[protein] + UDP-N-acetyl-alpha-D-glucosamine = 3-O-(N-acetyl-beta-D-glucosaminyl-(1->2)-alpha-D-mannosyl)-L-threonyl-[protein] + UDP + H(+) [RHEA:54128]
Member. Genes: Fut7 (ILLCLE_R03523, A0A7L1CKI0)
  an N-acetyl-alpha-neuraminyl-(2->3)-beta-D-galactosyl-(1->4)-N-acetyl-beta-D-glucosaminyl derivative + GDP-beta-L-fucose = an alpha-Neu5Ac-(2->3)-beta-D-Gal-(1->4)-[alpha-L-Fuc-(1->3)]-beta-D-GlcNAc derivative + GDP + H(+) [RHEA:56076]
Member: 4-galactosyl-N-acetylglucosaminide 3-alpha-L-fucosyltransferase (EC 2.4.1.152). Genes: Fut9 (ILLCLE_R14677, A0A7L1BQ91)
  an N-acetyl-alpha-neuraminyl-(2->3)-beta-D-galactosyl-(1->4)-N-acetyl-beta-D-glucosaminyl derivative + GDP-beta-L-fucose = an alpha-Neu5Ac-(2->3)-beta-D-Gal-(1->4)-[alpha-L-Fuc-(1->3)]-beta-D-GlcNAc derivative + GDP + H(+) [RHEA:56076]
  a beta-D-galactosyl-(1->4)-N-acetyl-beta-D-glucosaminyl derivative + GDP-beta-L-fucose = a beta-D-galactosyl-(1->4)-[alpha-L-fucosyl-(1->3)]-N-acetyl-beta-D-glucosaminyl derivative + GDP + H(+) [RHEA:14257]
  an alpha-Neu5Ac-(2->3)-beta-D-Gal-(1->4)-beta-D-GlcNAc-(1->3)-beta-D-Gal-(1->4)-beta-D-GlcNAc derivative + GDP-beta-L-fucose = an alpha-Neu5Ac-(2->3)-beta-D-Gal-(1->4)-beta-D-GlcNAc-(1->3)-beta-D-Gal-(1->4)-[alpha-L-Fuc-(1->3)]-beta-D-GlcNAc derivative + GDP + H(+) [RHEA:68044]
  a neolactoside nLc4Cer + GDP-beta-L-fucose = a neolactoside III(3)-alpha-Fuc-nLc4Cer + GDP + H(+) [RHEA:48376]
  alpha-D-galactosyl-(1->3)-beta-D-galactosyl-(1->4)-N-acetyl-beta-D-glucosaminyl-(1->3)-beta-D-galactosyl-(1->4)-beta-D-glucosyl-(1<->1')-ceramide + GDP-beta-L-fucose = a neolactoside IV(3)-alpha-Gal,III(3)-alpha-Fuc-nLc4Cer + GDP + H(+) [RHEA:48380]
  alpha-N-glycoloylneuraminosyl-(2->3)-beta-D-galactosyl-(1->4)-N-acetyl-beta-D-glucosaminyl-(1->3)-beta-D-galactosyl-(1->4)-N-acetyl-beta-D-glucosaminyl-(1->3)-beta-D-galactosyl-(1->4)-beta-D-glucosyl-(1<->1')-ceramide + GDP-beta-L-fucose = alpha-N-glycoloylneuraminosyl-(2->3)-beta-D-galactosyl-(1->4)-N-acetyl-beta-D-glucosaminyl-(1->3)-beta-D-galactosyl-(1->4)-[alpha-L-fucosyl-(1->3)]-N-acetyl-beta-D-glucosaminyl-(1->3)-beta-D-galactosyl-(1->4)-beta-D-glucosyl-(1<->1')-ceramide + GDP + H(+) [RHEA:48388]
  an alpha-L-Fuc-(1->2)-beta-D-Gal-(1->4)-beta-D-GlcNAc derivative + GDP-beta-L-fucose = an alpha-L-Fuc-(1->2)-beta-D-Gal-(1->4)-[alpha-L-Fuc-(1->3)]-beta-D-GlcNAc derivative + GDP + H(+) [RHEA:77191]
  beta-D-Gal-(1->4)-beta-D-GlcNAc-(1->3)-beta-D-Gal-(1->4)-D-Glc + GDP-beta-L-fucose = beta-D-Gal-(1->4)-[alpha-L-Fuc-(1->3)]-beta-D-GlcNAc-(1->3)-beta-D-Gal-(1->4)-D-Glc + GDP + H(+) [RHEA:77187]
Member. Genes: Uggt1 (ILLCLE_R14049, A0A7L1CBW5)
  N(4)-(alpha-D-Man-(1->2)-alpha-D-Man-(1->2)-alpha-D-Man-(1->3)-[alpha-D-Man-(1->2)-alpha-D-Man-(1->3)-[alpha-D-Man-(1->2)-alpha-D-Man-(1->6)]-alpha-D-Man-(1->6)]-beta-D-Man-(1->4)-beta-D-GlcNAc-(1->4)-beta-D-GlcNAc)-L-asparaginyl-[protein] (N-glucan mannose isomer 9A1,2,3B1,2,3) + UDP-alpha-D-glucose = N(4)-(alpha-D-Glc-(1->3)-alpha-D-Man-(1->2)-alpha-D-Man-(1->2)-alpha-D-Man-(1->3)-[alpha-D-Man-(1->2)-alpha-D-Man-(1->3)-[alpha-D-Man-(1->2)-alpha-D-Man-(1->6)]-alpha-D-Man-(1->6)]-beta-D-Man-(1->4)-beta-D-GlcNAc-(1->4)-beta-D-GlcNAc)-L-asparaginyl-[protein] + UDP + H(+) [RHEA:61304]
Member: peptide-O-fucosyltransferase (EC 2.4.1.221). Genes: Pofut1 (ILLCLE_R08985, A0A7L1BKF2)
  L-seryl-[protein] + GDP-beta-L-fucose = 3-O-(alpha-L-fucosyl)-L-seryl-[protein] + GDP + H(+) [RHEA:63644]
  L-threonyl-[protein] + GDP-beta-L-fucose = 3-O-(alpha-L-fucosyl)-L-threonyl-[protein] + GDP + H(+) [RHEA:70491]
Member: peptide-O-fucosyltransferase (EC 2.4.1.221). Genes: Fut11 (ILLCLE_R13294, A0A7L1BW47), Fut10 (ILLCLE_R08665, A0A7L1C0B2)
  L-threonyl-[protein] + GDP-beta-L-fucose = 3-O-(alpha-L-fucosyl)-L-threonyl-[protein] + GDP + H(+) [RHEA:70491]
  L-seryl-[protein] + GDP-beta-L-fucose = 3-O-(alpha-L-fucosyl)-L-seryl-[protein] + GDP + H(+) [RHEA:63644]
Member: polyprenal reductase (EC 1.3.1.94); 3-oxo-5alpha-steroid 4-dehydrogenase (NADP(+)) (EC 1.3.1.22). Genes: Srd5a3 (ILLCLE_R11927, A0A7L1CRV5)
  a di-trans,poly-cis-dolichal + NADP(+) = a di-trans,poly-cis-polyprenal + NADPH + H(+) [RHEA:80727]
  a 3-oxo-5alpha-steroid + NADP(+) = a 3-oxo-Delta(4)-steroid + NADPH + H(+) [RHEA:54384]
  androst-4-ene-3,17-dione + NADPH + H(+) = 5alpha-androstan-3,17-dione + NADP(+) [RHEA:50816]
  17beta-hydroxy-5alpha-androstan-3-one + NADP(+) = testosterone + NADPH + H(+) [RHEA:50820]
Other members. Genes: Ext1 (ILLCLE_R07110, A0A7L1BIH7), Dad1 (ILLCLE_R14483, A0A7L1BJX5), Galnt1 (ILLCLE_R12096, A0A7L1BKH4), Tmtc4 (ILLCLE_R07947, A0A7L1BP36), Rpn1 (ILLCLE_R12934, A0A7L1BPZ4), Dpm3 (ILLCLE_R14533, A0A7L1BQ33), Tmtc2 (ILLCLE_R01371, A0A7L1BS24), Alg9 (ILLCLE_R09997, A0A7L1BSI0), Alg8 (ILLCLE_R05455, A0A7L1BSZ0), Pomt2 (ILLCLE_R03447, A0A7L1BWM3), Tusc3 (ILLCLE_R07677, A0A7L1BYN5), Dpm2 (ILLCLE_R06348, A0A7L1BZ05), Ogt (ILLCLE_R10777, A0A7L1BZ60), Ext1c (ILLCLE_R09423, A0A7L1C056), Ostc (ILLCLE_R01852, A0A7L1C129), Tmtc3 (ILLCLE_R07161, A0A7L1C196), Galnt4 (ILLCLE_R13653, A0A7L1C380), B4galt1 (ILLCLE_R02088, A0A7L1C3X3), B4galt3 (ILLCLE_R03077, A0A7L1C9C5), Ddost_1 (ILLCLE_R15103, A0A7L1CGF2), Ddost_0 (ILLCLE_R03382, A0A7L1CU72)

Pathway: protein glycosylation (protein modification) in Illadopsis cleaveri.
